Pyridoxine 5'-phosphate biosynthesis in marine gamma proteobacterium HTCC2143

Class: Cofactor biosynthesis. Proteins placed by automatic annotation (unreviewed entries).

Sub-pathway: pyridoxine 5'-phosphate from D-erythrose 4-phosphate
Step 2 of 5: 4-phosphoerythronate dehydrogenase (EC 1.1.1.290). Genes: pdxB (GP2143_04620, A0YAX4)
  4-phospho-D-erythronate + NAD(+) = (R)-3-hydroxy-2-oxo-4-phosphooxybutanoate + NADH + H(+) [RHEA:18829]
Step 3 of 5: phosphoserine transaminase (EC 2.6.1.52). Genes: serC (GP2143_10147, A0YDR6)
  O-phospho-L-serine + 2-oxoglutarate = 3-phosphooxypyruvate + L-glutamate [RHEA:14329]
  4-(phosphooxy)-L-threonine + 2-oxoglutarate = (R)-3-hydroxy-2-oxo-4-phosphooxybutanoate + L-glutamate [RHEA:16573]
Step 4 of 5: 4-hydroxythreonine-4-phosphate dehydrogenase (EC 1.1.1.262). Genes: pdxA (GP2143_13581, A0Y836)
  4-(phosphooxy)-L-threonine + NAD(+) = 3-amino-2-oxopropyl phosphate + CO2 + NADH [RHEA:32275]
Step 5 of 5: pyridoxine 5'-phosphate synthase (EC 2.6.99.2). Genes: pdxJ (GP2143_10222, A0YDT1)
  3-amino-2-oxopropyl phosphate + 1-deoxy-D-xylulose 5-phosphate = pyridoxine 5'-phosphate + phosphate + 2 H2O + H(+) [RHEA:15265]
